Tetrahydrofolate interconversion in Petrotoga mexicana DSM 14811

Class: One-carbon metabolism. Proteins placed by automatic annotation (unreviewed entries).

Member: glycine hydroxymethyltransferase (EC 2.1.2.1). Genes: glyA (X927_03965, A0A2K1PBH5)
  (6R)-5,10-methylene-5,6,7,8-tetrahydrofolate + glycine + H2O = (6S)-5,6,7,8-tetrahydrofolate + L-serine [RHEA:15481]
Member: methylenetetrahydrofolate reductase (NADH) (EC 1.5.1.54); methylenetetrahydrofolate reductase [NAD(P)H] (EC 1.5.1.20). Genes: X927_06770 (A0A2K1P8B1)
  (6S)-5-methyl-5,6,7,8-tetrahydrofolate + NAD(+) = (6R)-5,10-methylene-5,6,7,8-tetrahydrofolate + NADH + H(+) [RHEA:19821]
Member: formate--tetrahydrofolate ligase (EC 6.3.4.3). Genes: fhs (X927_10300, A0A2K1P4Y2)
  (6S)-5,6,7,8-tetrahydrofolate + formate + ATP = (6R)-10-formyltetrahydrofolate + ADP + phosphate [RHEA:20221]
Member: methenyltetrahydrofolate cyclohydrolase (EC 3.5.4.9); methylenetetrahydrofolate dehydrogenase (NADP(+)) (EC 1.5.1.5). Genes: folD (X927_10305, A0A2K1P4X1)
  (6R)-5,10-methenyltetrahydrofolate + H2O = (6R)-10-formyltetrahydrofolate + H(+) [RHEA:23700]
  (6R)-5,10-methylene-5,6,7,8-tetrahydrofolate + NADP(+) = (6R)-5,10-methenyltetrahydrofolate + NADPH [RHEA:22812]
